# Carbon fixation in photosynthetic organisms - Peribacillus simplex
KEGG pathway bsj00710
Organism: Peribacillus simplex (Prokaryotes > Bacteria > Bacilli > Peribacillus)
Derived from the reference map by orthology, which does not show that the pathway is active here.
Class: Metabolism > Energy metabolism

Reductive pentose phosphate cycle (Calvin cycle) (module M00165, partly present)
Step 1: CO2 + D-Ribulose 1,5-bisphosphate => 3-Phospho-D-glycerate. Reaction R00024. No gene is listed for this step.
Step 2: 3-Phospho-D-glycerate => 3-Phospho-D-glyceroyl phosphate. ATP + 3-Phospho-D-glycerate <=> ADP + 3-Phospho-D-glyceroyl phosphate (R01512, EC 2.7.2.3). Catalysed by phosphoglycerate kinase: pgk (UP17_23470).
Step 3: 3-Phospho-D-glyceroyl phosphate => D-Glyceraldehyde 3-phosphate. D-Glyceraldehyde 3-phosphate + Orthophosphate + NAD+ <=> 3-Phospho-D-glyceroyl phosphate + NADH + H+ (R01061, EC 1.2.1.12, 1.2.1.59). Catalysed by glyceraldehyde 3-phosphate dehydrogenase (phosphorylating): UP17_23475; glyceraldehyde-3-phosphate dehydrogenase (NAD(P)+) (phosphorylating): UP17_18105. Alternatively: D-Glyceraldehyde 3-phosphate + Orthophosphate + NADP+ <=> 3-Phospho-D-glyceroyl phosphate + NADPH + H+ (R01063, EC 1.2.1.59). Catalysed by glyceraldehyde-3-phosphate dehydrogenase (NAD(P)+) (phosphorylating): UP17_18105.
Step 4: D-Glyceraldehyde 3-phosphate <=> Glycerone phosphate (R01015, EC 5.3.1.1). Catalysed by triosephosphate isomerase (TIM): tpiA (UP17_23465).
Step 5: D-Glyceraldehyde 3-phosphate + Glycerone phosphate => D-Fructose 1,6-bisphosphate. D-Fructose 1,6-bisphosphate <=> Glycerone phosphate + D-Glyceraldehyde 3-phosphate (R01068, EC 4.1.2.13). Catalysed by fructose-bisphosphate aldolase, class II: UP17_24285.
Step 6: D-Fructose 1,6-bisphosphate => D-Fructose 6-phosphate. D-Fructose 1,6-bisphosphate + H2O <=> D-Fructose 6-phosphate + Orthophosphate (R00762, EC 3.1.3.11). Catalysed by fructose-1,6-bisphosphatase II: glpX (UP17_24270).
Step 7: D-Fructose 6-phosphate + D-Glyceraldehyde 3-phosphate <=> D-Erythrose 4-phosphate + D-Xylulose 5-phosphate (R01067, EC 2.2.1.1). Catalysed by transketolase: UP17_09310.
Step 8: D-Erythrose 4-phosphate + Glycerone phosphate => Sedoheptulose 1,7-bisphosphate. Sedoheptulose 1,7-bisphosphate <=> Glycerone phosphate + D-Erythrose 4-phosphate (R01829, EC 4.1.2.13). Catalysed by fructose-bisphosphate aldolase, class II: UP17_24285.
Step 9: From the product of step 7: D-Erythrose 4-phosphate + D-Fructose 6-phosphate => Sedoheptulose 7-phosphate + D-Glyceraldehyde 3-phosphate. Sedoheptulose 7-phosphate + D-Glyceraldehyde 3-phosphate <=> D-Erythrose 4-phosphate + D-Fructose 6-phosphate (R08575, EC 2.2.1.2). Catalysed by transaldolase: UP17_24280.
Step 10: From the product of step 8: Sedoheptulose 1,7-bisphosphate => Sedoheptulose 7-phosphate. Reaction R01845. No gene is listed for this step.
Step 11: Sedoheptulose 7-phosphate + D-Glyceraldehyde 3-phosphate <=> D-Ribose 5-phosphate + D-Xylulose 5-phosphate (R01641, EC 2.2.1.1). Catalysed by transketolase: UP17_09310.
Step 12: D-Ribose 5-phosphate <=> D-Ribulose 5-phosphate (R01056, EC 5.3.1.6). Catalysed by ribose 5-phosphate isomerase B: UP17_24210.
Step 13: From the product of step 11: D-Xylulose 5-phosphate => D-Ribulose 5-phosphate. D-Ribulose 5-phosphate <=> D-Xylulose 5-phosphate (R01529, EC 5.1.3.1). Catalysed by ribulose-phosphate 3-epimerase: UP17_07545.
Step 14: D-Ribulose 5-phosphate => D-Ribulose 1,5-bisphosphate. Reaction R01523. No gene is listed for this step.

Further reactions
  Oxaloacetate => (S)-Malate. (S)-Malate + NAD+ <=> Oxaloacetate + NADH + H+ (R00342, EC 1.1.1.37). Catalysed by malate dehydrogenase: UP17_18150.
  Pyruvate => Phosphoenolpyruvate. ATP + Pyruvate + Orthophosphate <=> AMP + Phosphoenolpyruvate + Diphosphate (R00206, EC 2.7.9.1). Catalysed by pyruvate, orthophosphate dikinase: UP17_14485.
  Oxaloacetate => Phosphoenolpyruvate. ATP + Oxaloacetate <=> ADP + Phosphoenolpyruvate + CO2 (R00341, EC 4.1.1.49). Catalysed by phosphoenolpyruvate carboxykinase (ATP): UP17_22040.
